Organism: Pediococcus claussenii ATCC BAA-344. Proteins placed by automatic annotation (unreviewed entries).

Member: glucose-6-phosphate isomerase (EC 5.3.1.9). Genes: pgi (PECL_628, G8PCD8)
  alpha-D-glucose 6-phosphate = beta-D-fructose 6-phosphate [RHEA:11816]
Member: triose-phosphate isomerase (EC 5.3.1.1). Genes: tpiA (PECL_550, G8PC31)
  D-glyceraldehyde 3-phosphate = dihydroxyacetone phosphate [RHEA:18585]

Pathway: gluconeogenesis (carbohydrate biosynthesis) in Pediococcus claussenii ATCC BAA-344.
